Serine biosynthesis in Fundicoccus culcitae DM20194951

Genome GCF_024661895.1 (Bacilli); 3 of 4 orthologous groups present.

- SerA, Phosphoglycerate dehydrogenase (COG0111; EC 1.1.1.95): NRE15_RS12700 (WP_313793237.1, 388 aa), NRE15_RS14435 (WP_313793563.1, 318 aa), NRE15_RS14570 (WP_313793589.1, 319 aa)
- SerC, Phosphoserine aminotransferase (COG1932; EC 2.6.1.52): NRE15_RS12695 (WP_313793236.1, 361 aa)
- GlyA, Glycine/serine hydroxymethyltransferase (COG0112; EC 2.1.2.1): NRE15_RS11770 (WP_313793073.1, 424 aa), NRE15_RS14010 (WP_313793483.1, 412 aa)
Not found in this genome: SerB (COG0560)
